One subsystem of EMBL GEMs Thermosipho africanus TCF52B, a genome-scale metabolic model of Thermosipho africanus TCF52B: 6 reactions and 7 genes.
The model file names no subsystems; reactions are grouped by the subsystem or pathway that their identifiers have in BiGG, VMH, KEGG or MetaCyc, so a group may be only a fragment of its pathway.

reaction | equation | compartment | EC | gene rule | PMID
Acetate kinase | Acetate + ATP <-> Acetyl phosphate + ADP | cytosol | 2.7.2.15 | WP_004102380.1 | -
Phosphotransacetylase | Acetyl-CoA + Phosphate <-> Acetyl phosphate + CoA | cytosol | 2.3.1.8 | WP_004104008.1 | -
Alcohol dehydrogenase (ethanol) | Ethanol + NAD+ <-> Acetaldehyde + H+ + NADH | cytosol | 1.1.1.71 | WP_012579532.1 | -
Acetaldehyde dehydrogenase (acetylating) | Acetaldehyde + CoA + NAD+ <-> Acetyl-CoA + H+ + NADH | cytosol | 1.2.1.10 | WP_004100815.1 and WP_012579398.1 | -
D-Lactaldehyde NAD+ oxidoreductase (glutathione-formylating) | Reduced glutathione + D-Lactaldehyde + NAD+ <-> H+ + (R)-S-Lactoylglutathione + NADH | cytosol | - | - | -
Oxaloacetate decarboxylase | H+ + Oxaloacetate -> CO2 + Pyruvate | cytosol | 4.1.1.3 | WP_012579380.1 and WP_012579401.1 | -

Genes: WP_004100815.1, WP_012579398.1, WP_004102380.1, WP_012579532.1, WP_012579380.1, WP_012579401.1, WP_004104008.1

Subsystem: Pyruvate metabolism